# One carbon pool by folate - Kineothrix sp. MB12-C1
KEGG pathway kib00670
Organism: Kineothrix sp. MB12-C1 (Prokaryotes > Bacteria > Clostridia > Kineothrix)
Genes are placed on KEGG's reference pathway by orthology. The organism may not use every step.
Only part of this genome's gene assignments is listed here.
Class: Metabolism > Metabolism of cofactors and vitamins

C1-unit interconversion, prokaryotes (module M00140, partly present)
1) Tetrahydrofolate <=> 5,10-Methylenetetrahydrofolate. 5,10-Methylenetetrahydrofolate + Glycine + H2O <=> Tetrahydrofolate + L-Serine (R00945, EC 2.1.2.1). Catalysed by glycine hydroxymethyltransferase: glyA (RBB56_14270).
2) 5,10-Methylenetetrahydrofolate <=> 5,10-Methenyltetrahydrofolate. 5,10-Methylenetetrahydrofolate + NADP+ <=> 5,10-Methenyltetrahydrofolate + NADPH (R01220, EC 1.5.1.5). Catalysed by methylenetetrahydrofolate dehydrogenase (NADP+) / methenyltetrahydrofolate cyclohydrolase: folD (RBB56_16765).
3) 5,10-Methenyltetrahydrofolate <=> 10-Formyltetrahydrofolate. 5,10-Methenyltetrahydrofolate + H2O <=> 10-Formyltetrahydrofolate + H+ (R01655, EC 3.5.4.9). Catalysed by methylenetetrahydrofolate dehydrogenase (NADP+) / methenyltetrahydrofolate cyclohydrolase: folD.
4) 10-Formyltetrahydrofolate <=> Tetrahydrofolate. Reaction R00943.

Further reactions
L-Methionine => S-Adenosyl-L-methionine. Orthophosphate + Diphosphate + S-Adenosyl-L-methionine <=> ATP + L-Methionine + H2O (R00177, EC 2.5.1.6). Catalysed by S-adenosylmethionine synthetase: metK (RBB56_06760).
5,10-Methylenetetrahydrofolate <=> Dihydrofolate. dUMP + 5,10-Methylenetetrahydrofolate <=> Dihydrofolate + dTMP (R02101, EC 2.1.1.45). Catalysed by thymidylate synthase: thyA (RBB56_14345).
Dihydrofolate <=> Tetrahydrofolate. Tetrahydrofolate + NAD+ <=> Dihydrofolate + NADH + H+ (R00936, EC 1.5.1.3). Catalysed by dihydrofolate reductase: RBB56_14350.
Dihydrofolate <=> Tetrahydrofolate. Tetrahydrofolate + NADP+ <=> Dihydrofolate + NADPH + H+ (R00939, EC 1.5.1.3). Catalysed by dihydrofolate reductase: RBB56_14350.
5,10-Methenyltetrahydrofolate => Tetrahydrofolate. 5'-Phosphoribosylglycinamide + 5,10-Methenyltetrahydrofolate + H2O <=> 5'-Phosphoribosyl-N-formylglycinamide + Tetrahydrofolate (R04326, EC 2.1.2.2). Catalysed by phosphoribosylglycinamide formyltransferase 1: purN (RBB56_02580).
10-Formyltetrahydrofolate <=> Tetrahydrofolate. 10-Formyltetrahydrofolate + 5'-Phosphoribosylglycinamide <=> Tetrahydrofolate + 5'-Phosphoribosyl-N-formylglycinamide (R04325, EC 2.1.2.2). Catalysed by phosphoribosylglycinamide formyltransferase 1: purN.
10-Formyltetrahydrofolate <=> Tetrahydrofolate. 10-Formyltetrahydrofolate + 1-(5'-Phosphoribosyl)-5-amino-4-imidazolecarboxamide <=> Tetrahydrofolate + 1-(5'-Phosphoribosyl)-5-formamido-4-imidazolecarboxamide (R04560, EC 2.1.2.3). Catalysed by phosphoribosylaminoimidazolecarboxamide formyltransferase / IMP cyclohydrolase: purH (RBB56_13340).
Folate => Tetrahydrofolate. Tetrahydrofolate + 2 NAD+ <=> Folate + 2 NADH + 2 H+ (R00937, EC 1.5.1.3). Catalysed by dihydrofolate reductase: RBB56_14350.
Folate => Tetrahydrofolate. Tetrahydrofolate + 2 NADP+ <=> Folate + 2 NADPH + 2 H+ (R00940, EC 1.5.1.3). Catalysed by dihydrofolate reductase: RBB56_14350.
Folate <=> Dihydrofolate. Dihydrofolate + NAD+ <=> Folate + NADH + H+ (R02235, EC 1.5.1.3). Catalysed by dihydrofolate reductase: RBB56_14350.
Folate <=> Dihydrofolate. Dihydrofolate + NADP+ <=> Folate + NADPH + H+ (R02236, EC 1.5.1.3). Catalysed by dihydrofolate reductase: RBB56_14350.
